Pathway: Carbon fixation pathways in prokaryotes - Bifidobacterium animalis subsp. lactis Bl-04
KEGG pathway blc00720
Organism: Bifidobacterium animalis subsp. lactis Bl-04 (Prokaryotes > Bacteria > Actinomycetota > Bifidobacterium)
Derived from the reference map by orthology, which does not show that the pathway is active here.
Class: Metabolism > Energy metabolism

Carbon fixation is an important pathway for autotrophs living in various environments. Plants and cyanobacteria fix CO2 as organic compounds using solar energy mainly by the reductive pentose phosphate cycle (also called Calvin cycle, Calvin-Benson cycle, or Calvin-Benson-Bassham cycle). There are, at least, five additional carbon fixation pathways known to exist in autotrophic bacteria and archaea, which differ in reducing compounds, energy source, and oxygen sensitivity of enzymes. (i) The reductive citric acid cycle (Arnon-Buchanan cycle) is found in microaerophiles and anaerobes, such as green sulfur bacteria. In one complete turn of this cycle, four molecules of CO2 are fixed by the enzymes that are sensitive to oxygen, resulting in the production of one molecule of oxaloacetate, which is itself an intermediate of the cycle. (ii) The reductive acetyl-CoA pathway (Wood-Ljungdahl pathway) is found in strictly anaerobic bacteria and archaea (Proteobacteria, Planctomycetes, Spirochaetes, and Euryarchaeota), some of which are methane-forming. A bifunctional enzyme, carbon monoxide dehydrogenase/acetyl-CoA synthase, catalyzes the reactions from CO2 to CO and from CO2 to a methyl group, and then to generate acetyl-CoA. (iii) The 3-hydroxypropionate bicycle is found in some green non-sulphur bacteria of the family Chloroflexaceae. In one complete turn of this bicycle, three molecules of bicarbonate are converted into one molecule of pyruvate. In addition, this bicycle provides the secondary benefit of useful intermediates for biosynthesis: acetyl-CoA, glyoxylate, and succinyl-CoA. (iv) The hydroxypropionate-hydroxybutyrate cycle is found in aerobic Crenarchaeota, Acidianus, Metallosphaera, and Sulfolobales. Some of the intermediates and the carboxylation reactions are the same as in the 3-hydroxypropionate bicycle. One complete turn of this cycle generates two molecules of acetyl-CoA, one of which is reutilized in the the cycle and the other is removed for cell material biosynthesis. (v) The dicarboxylate-hydroxybutyrate cycle was named after its intermediates: succinate (a kind of dicarboxylate) and hydroxybutyrate. This cycle has been found only in Ignicoccus hospitals, a strictly anaerobic hyperthermophilic archaea. Recent genome study suggests that this cycle may exist in Desulfurococcales (to which Ignicoccus belongs) and Thermoproteales (a taxon close to the origin of archaea). The first half of the cycle, from acetyl-CoA to succinate-CoA, corresponds to the reductive citric acid cycle and the latter half of the cycle, from succinate-CoA to two molecules of acetyl-CoA, corresponds to the hydroxypropionate-hydroxybutyrate cycle.

[Phosphate acetyltransferase-acetate kinase pathway, acetyl-CoA => acetate (module M00579, complete in this genome)]
Step 1: Acetyl-CoA <=> Acetyl phosphate. Acetyl-CoA + Orthophosphate <=> CoA + Acetyl phosphate (R00230, EC 2.3.1.8). Catalysed by phosphate acetyltransferase: Balac_0972.
Step 2: Acetyl phosphate <=> Acetate. ATP + Acetate <=> ADP + Acetyl phosphate (R00315, EC 2.7.2.1). Catalysed by acetate kinase: Balac_0973.

[Further reactions]
Succinate <=> Fumarate. Quinone + Succinate <=> Hydroquinone + Fumarate (R02164, EC 1.3.5.1). Catalysed by succinate dehydrogenase flavoprotein subunit: Balac_1068; succinate dehydrogenase iron-sulfur subunit: Balac_1069.
Phosphoenolpyruvate => Oxaloacetate. Orthophosphate + Oxaloacetate <=> H2O + Phosphoenolpyruvate + CO2 (R00345, EC 4.1.1.31). Catalysed by phosphoenolpyruvate carboxylase: Balac_0070.
Succinate => Succinyl-CoA. ATP + Succinate + CoA <=> ADP + Orthophosphate + Succinyl-CoA (R00405, EC 6.2.1.5). Catalysed by succinyl-CoA synthetase alpha subunit: Balac_0816; succinyl-CoA synthetase beta subunit: Balac_0817.
2-Oxoglutarate => Isocitrate. Isocitrate + NADP+ <=> 2-Oxoglutarate + CO2 + NADPH + H+ (R00267, EC 1.1.1.42). Catalysed by isocitrate dehydrogenase: Balac_0768.
Isocitrate => cis-Aconitate. Isocitrate <=> cis-Aconitate + H2O (R01900, EC 4.2.1.3). Catalysed by aconitate hydratase: Balac_1134.
cis-Aconitate => Citrate. Citrate <=> cis-Aconitate + H2O (R01325, EC 4.2.1.3). Catalysed by aconitate hydratase: Balac_1134.
Formate + Tetrahydrofolate => 10-Formyltetrahydrofolate. Tetrahydrofolate + Formate + ATP <=> ADP + Orthophosphate + 10-Formyltetrahydrofolate (R00943, EC 6.3.4.3). Catalysed by formate--tetrahydrofolate ligase: Balac_0228.
10-Formyltetrahydrofolate => 5,10-Methenyltetrahydrofolate. 5,10-Methenyltetrahydrofolate + H2O <=> 10-Formyltetrahydrofolate + H+ (R01655, EC 3.5.4.9). Catalysed by methylenetetrahydrofolate dehydrogenase (NADP+) / methenyltetrahydrofolate cyclohydrolase: Balac_0989.
5,10-Methenyltetrahydrofolate => 5,10-Methylenetetrahydrofolate. 5,10-Methylenetetrahydrofolate + NADP+ <=> 5,10-Methenyltetrahydrofolate + NADPH (R01220, EC 1.5.1.5). Catalysed by methylenetetrahydrofolate dehydrogenase (NADP+) / methenyltetrahydrofolate cyclohydrolase: Balac_0989.
5,10-Methylenetetrahydrofolate => 5-Methyltetrahydrofolate. 5-Methyltetrahydrofolate + NAD+ <=> 5,10-Methylenetetrahydrofolate + NADH + H+ (R07168, EC 1.5.1.54). Catalysed by methylenetetrahydrofolate reductase (NADH): Balac_0883.

[Compounds on the reference map, across all species]
CO2; Pyruvate; Acetyl-CoA; 2-Oxoglutarate; Acetate; Oxaloacetate; Succinate; Glyoxylate; Formate; Phosphoenolpyruvate; Malonyl-CoA; Succinyl-CoA; Propanoyl-CoA; Tetrahydrofolate; Fumarate; 5,10-Methylenetetrahydrofolate; (S)-Malate; Citrate; 3-Oxopropanoate; Acetyl phosphate; Succinate semialdehyde; 10-Formyltetrahydrofolate; CO; HCO3-; Isocitrate; Acetoacetyl-CoA; cis-Aconitate; 5-Methyltetrahydrofolate; 5,10-Methenyltetrahydrofolate; (3S)-Citryl-CoA; (S)-Methylmalonyl-CoA; Crotonoyl-CoA; Propenoyl-CoA; 4-Hydroxybutanoic acid; (3S)-Citramalyl-CoA; 3-Hydroxypropanoate; (S)-3-Hydroxybutanoyl-CoA; (R)-Methylmalonyl-CoA; L-Malyl-CoA; 3-Hydroxypropionyl-CoA; L-erythro-3-Methylmalyl-CoA; 2-Methylfumaryl-CoA; 4-Hydroxybutyryl-CoA; 3-Methylfumaryl-CoA

[Modules complete in this genome]
Phosphate acetyltransferase-acetate kinase pathway, acetyl-CoA => acetate (M00579)

[Related pathways]
Carbon fixation by Calvin cycle
